Gluconeogenesis in Tepidimonas taiwanensis LMG 22826

Genome GCF_020162115.1 (Betaproteobacteria); 4 of 6 orthologous groups present.

- PpsA, Phosphoenolpyruvate synthase/pyruvate phosphate dikinase (COG0574; EC 2.7.9.1;EC 2.7.9.2): LCC91_RS06005 (WP_043701900.1, 797 aa)
- PckG, Phosphoenolpyruvate carboxykinase, GTP-dependent (COG1274; EC 4.1.1.32): LCC91_RS11455 (WP_143898100.1, 625 aa)
- Fbp, Fructose-1,6-bisphosphatase (COG0158; EC 3.1.3.11): LCC91_RS02610 (WP_043703002.1, 360 aa), LCC91_RS06695 (WP_043701272.1, 350 aa)
- SuhB, Archaeal fructose-1,6-bisphosphatase (COG0483; EC 3.1.3.11): LCC91_RS07065 (WP_043700590.1, 325 aa)
Not found in this genome: PckA (COG1866), FbpC (COG3855)
